Arginine and proline metabolism in Bacillus tuaregi Marseille P2489
Subsystem of EMBL GEMs Bacillus tuaregi Marseille P2489, a genome-scale metabolic model of Bacillus tuaregi Marseille P2489. It holds 27 reactions and 34 genes.
The model file names no subsystems; reactions are grouped by the subsystem or pathway that their identifiers have in BiGG, VMH, KEGG or MetaCyc, so a group may be only a fragment of its pathway.

- N2-Acetyl-L-ornithine + 2-Oxoglutarate <=> N-Acetyl-L-glutamate 5-semialdehyde + L-Glutamate in the cytosol. Acetylornithine transaminase (EC 2.6.1.11), encoded by WP_071393888.1.
- N-Acetyl-L-glutamate 5-semialdehyde + NADP+ + Phosphate <=> N-Acetyl-L-glutamyl 5-phosphate + H+ + NADPH in the cytosol. N-acetyl-g-glutamyl-phosphate reductase (EC 1.2.1.38), encoded by WP_071393885.1.
- Acetyl-CoA + L-Glutamate => N-Acetyl-L-glutamate + CoA + H+ in the cytosol. N-acetylglutamate synthase (EC 2.3.1.1), encoded by WP_071393886.1 or WP_071395191.1.
- N-Acetyl-L-glutamate + ATP => N-Acetyl-L-glutamyl 5-phosphate + ADP in the cytosol. Acetylglutamate kinase (EC 2.7.2.8), encoded by WP_071393887.1.
- ATP + L-Glutamate => ADP + L-Glutamate 5-phosphate in the cytosol. Glutamate 5-kinase (EC 2.7.2.11), encoded by WP_071394428.1 or WP_071395227.1.
- L-Glutamate 5-phosphate + H+ + NADPH => L-Glutamate 5-semialdehyde + NADP+ + Phosphate in the cytosol. Glutamate-5-semialdehyde dehydrogenase (EC 1.2.1.41), encoded by WP_071395226.1.
- L-Glutamate 5-semialdehyde => 1-Pyrroline-5-carboxylate + H+ + H2O in the cytosol. L-glutamate 5-semialdehyde dehydratase (spontaneous), spontaneous (no gene).
- 1-Pyrroline-5-carboxylate + 2 H2O + NAD+ => L-Glutamate + H+ + NADH in the cytosol. 1-pyrroline-5-carboxylate dehydrogenase (EC 1.5.1.12), encoded by WP_071393720.1.
- 1-Pyrroline-5-carboxylate + 2 H+ + NADPH => NADP+ + L-Proline in the cytosol. Pyrroline-5-carboxylate reductase (EC 1.5.1.2), encoded by WP_071394429.1 or WP_071395834.1 or WP_071396496.1.
- FAD + L-Proline => 1-Pyrroline-5-carboxylate + FADH2 + H+ in the cytosol. Proline dehydrogenase (EC 1.5.99.8), encoded by WP_071393721.1.
- 1-Pyrroline-5-carboxylate + 2 H+ + NADH => NAD+ + L-Proline in the cytosol. Pyrroline-5-carboxylate reductase(nadh) (EC 1.5.99.8), encoded by WP_071393039.1 or WP_071396496.1.
- S-Adenosyl-L-methionine + H+ => S-Adenosylmethioninamine + CO2 in the cytosol. Adenosylmethionine decarboxylase (EC 4.1.1.50), encoded by WP_071394416.1.
- S-Adenosylmethioninamine + Putrescine => 5-Methylthioadenosine + H+ + Spermidine in the cytosol. Spermidine synthase (EC 2.5.1.16), encoded by WP_071393248.1.
- 5-Methylthioadenosine + H2O => 5-Methylthio-D-ribose + Adenine in the cytosol. Methylthioadenosine nucleosidase (EC 3.2.2.9), encoded by WP_071395848.1.
- 2 ATP + L-Glutamine + H2O + Bicarbonate => 2 ADP + Carbamoyl phosphate + L-Glutamate + 2 H+ + Phosphate in the cytosol. Carbamoyl-phosphate synthase (glutamine-hydrolysing) (EC 6.3.5.5), encoded by (WP_071393889.1 and WP_071393890.1) or (WP_071395399.1 and WP_071395400.1).
- Carbamoyl phosphate + Ornithine <=> L-Citrulline + H+ + Phosphate in the cytosol. Ornithine carbamoyltransferase (EC 2.1.3.3), encoded by WP_071392796.1.
- L-Aspartate + ATP + L-Citrulline => AMP + N(omega)-(L-Arginino)succinate + H+ + Diphosphate in the cytosol. Argininosuccinate synthase (EC 6.3.4.5), encoded by WP_071393841.1.
- N(omega)-(L-Arginino)succinate <=> L-Arginine + Fumarate in the cytosol. Argininosuccinate lyase (EC 4.3.2.1), encoded by WP_071393842.1.
- L-Arginine + H+ => Agmatine + CO2 in the cytosol. Arginine decarboxylase (EC 4.1.1.19), encoded by WP_071395483.1.
- Agmatine + H2O => Putrescine + Urea in the cytosol. Agmatinase (EC 3.5.3.11), encoded by WP_071393249.1.
- 2-Oxoglutarate + Putrescine => 4-Aminobutanal + L-Glutamate in the cytosol. Putrescine Transaminase (EC 2.6.1.82), no gene assigned.
- 4-Aminobutanal + H2O + NAD+ => 4-Aminobutanoate + 2 H+ + NADH in the cytosol. Aminobutyraldehyde dehydrogenase (EC 1.2.1.3), encoded by WP_071394723.1.
- 4-Aminobutanoate + 2-Oxoglutarate => L-Glutamate + Succinic semialdehyde in the cytosol. 4-aminobutyrate transaminase (EC 2.6.1.19), encoded by WP_071393962.1 or WP_071394498.1.
- H2O + NAD+ + Succinic semialdehyde => 2 H+ + NADH + Succinate in the cytosol. Succinate-semialdehyde dehydrogenase (NAD) (EC 1.2.1.24), encoded by WP_071393958.1 or WP_084786712.1.
- H2O + NADP+ + Succinic semialdehyde => 2 H+ + NADPH + Succinate in the cytosol. Succinate-semialdehyde dehydrogenase (NADP) (EC 1.2.1.79), encoded by WP_071393958.1 or WP_084786712.1.
- Ornithine => Ammonium + L-Proline in the cytosol. Ornithine cyclodeaminase (EC 4.3.1.12), encoded by WP_071392917.1 or WP_071396244.1.
- 2-Oxoglutarate + Ornithine => L-Glutamate + L-Glutamate 5-semialdehyde in the cytosol. Ornithine transaminase (EC 2.6.1.13), encoded by WP_071393709.1.